UMP biosynthesis via salvage pathway in Vitrella brassicaformis

Class: Pyrimidine metabolism. Proteins placed by automatic annotation (unreviewed entries).

Sub-pathway: UMP from uridine
Step 1 of 1: uridine/cytidine kinase (EC 2.7.1.48). Genes: Vbra_5865 (A0A0G4FHZ3)
  uridine + ATP = UMP + ADP + H(+) [RHEA:16825]
  cytidine + ATP = CMP + ADP + H(+) [RHEA:24674]
